Carbohydrate metabolism > starch metabolism > biosynthesis > starch synthase activities > starch synthase (SSI)
Magnolia biondii, MapMan bin assignment (PLAZA 5.0)

Identifier: 3.2.2.4.1
Parent bin: Carbohydrate metabolism > starch metabolism > biosynthesis > starch synthase activities

Genes assigned to this bin (1):
- MBI07_g37056_MAGBIO
